Organism: Sequoiadendron giganteum
Source: MapMan bin assignment (PLAZA 5.0)

Genes assigned to this bin (2):
- SEGI_02508
- SEGI_20342

MapMan bin: Protein homeostasis > proteolysis > metallopeptidase activities > FtsH endopeptidase activities > FtsH mitochondrial protease complexes > component FtsH4/11
Identifier: 19.4.5.8.1.1
Parent bin: Protein homeostasis > proteolysis > metallopeptidase activities > FtsH endopeptidase activities > FtsH mitochondrial protease complexes
